Organism: Medicago truncatula
Source: PlantRegMap
Method: promoter motif matches that lie in conserved elements or pass the FunTFBS conservation filter

Targets with a functional binding site (FunTFBS) (23):
Medtr0112s0050, Medtr1g055045, Medtr1g077160, Medtr2g044600, Medtr2g090865, Medtr2g096010, Medtr3g011090, Medtr3g075380, Medtr3g077510, Medtr3g081530, Medtr4g008470, Medtr4g085100, Medtr4g118840, Medtr4g129070, Medtr5g084270, Medtr5g459350, Medtr7g088350, Medtr7g116190, Medtr8g009500, Medtr8g036085, Medtr8g080280, Medtr8g442540, Medtr8g446830

Targets with a motif in a conserved element (160):
Medtr3g091840, Medtr6g004240, Medtr4g102870, Medtr2g021510, Medtr8g008730, Medtr1g053560, Medtr4g008530, Medtr1g061860, Medtr5g053260, Medtr3g099170, Medtr0082s0130, Medtr4g021880, Medtr4g116170, Medtr8g038550, Medtr4g092900, Medtr3g050903, Medtr4g126280, Medtr1g115430, Medtr3g099550, Medtr7g039320, Medtr8g095360, Medtr8g058400, Medtr4g012950, Medtr3g450760, Medtr8g063820,
Medtr2g093685, Medtr2g011500, Medtr8g107370, Medtr4g115810, Medtr4g035590, Medtr5g019940, Medtr1g018680, Medtr3g073690, Medtr2g059050, Medtr3g055740, Medtr3g079670, Medtr3g090655, Medtr8g103900, Medtr8g058050, Medtr1g011470, Medtr3g099380, Medtr7g081015, Medtr7g080370, Medtr5g010530, Medtr3g090955, Medtr1g115180, Medtr4g065370, Medtr4g099290, Medtr1g098920, Medtr4g046110,
Medtr4g028580, Medtr4g085570, Medtr3g101560, Medtr3g462290, Medtr8g064700, Medtr1g071070, Medtr1g098925, Medtr3g093240, Medtr3g075320, Medtr4g070010, Medtr7g029020, Medtr1g033960, Medtr1g050345, Medtr7g062570, Medtr6g034805, Medtr4g122770, Medtr2g450840, Medtr8g014330, Medtr3g071300, Medtr4g058025, Medtr6g044510, Medtr0212s0040, Medtr7g110140, Medtr4g007420, Medtr4g099480,
Medtr8g091710, Medtr5g025150, Medtr7g067450, Medtr4g131380, Medtr7g090640, Medtr1g116070, Medtr8g076620, Medtr8g028580, Medtr8g009830, Medtr4g061130, Medtr2g016690, Medtr7g081020, Medtr4g106680, Medtr2g104100, Medtr0003s0460, Medtr7g062460, Medtr1g108305, Medtr1g040810, Medtr5g040780, Medtr3g111780, Medtr5g049760, Medtr4g132410, Medtr8g094980, Medtr7g056147, Medtr3g029590,
Medtr4g124450, Medtr4g028130, Medtr5g021130, Medtr3g096480, Medtr8g009840, Medtr1g099500, Medtr7g114220, Medtr1g116100, Medtr0204s0010, Medtr4g094720, Medtr1g095450, Medtr1g051165, Medtr3g097350, Medtr3g074260, Medtr6g071625, Medtr8g079472, Medtr5g007080, Medtr5g078215, Medtr4g101140, Medtr4g074640, Medtr3g117390, Medtr3g460830, Medtr8g077570, Medtr7g087500, Medtr3g092330,
Medtr7g022420, Medtr5g078230, Medtr2g011820, Medtr4g029270, Medtr5g093840, Medtr3g114070, Medtr4g078710, Medtr8g010140, Medtr7g034605, Medtr3g464420, Medtr3g079720, Medtr1g057860, Medtr6g011470, Medtr7g075000, Medtr1g039010, Medtr7g113250, Medtr4g075230, Medtr3g069790, Medtr4g121140, Medtr1g054455, Medtr7g102590, Medtr1g014530, Medtr8g073140, Medtr0361s0030, Medtr5g078985,
Medtr4g057090, Medtr4g022610, Medtr3g092990, Medtr1g061560, Medtr4g117030, Medtr0110s0050, Medtr1g102425, Medtr4g059520, Medtr3g115620, Medtr8g035600

Regulon: Medtr7g096530 targets
